Purine nucleotide biosynthesis in Providencia rustigianii DSM 4541

Class: Purine metabolism. Proteins placed by automatic annotation (unreviewed entries).

Other members. Genes: purR (PROVRUST_05173, D1NY51)
